# Peroxisome - Shewanella sedimentimangrovi
KEGG pathway ssem04146
Organism: Shewanella sedimentimangrovi (Prokaryotes > Bacteria > other Gammaproteobacteria > Shewanella)
Derived from the reference map by orthology, which does not show that the pathway is active here.
Only part of this genome's gene assignments is listed here.
Class: Cellular Processes > Transport and catabolism

Genes:
  JYB85_10205: NADP-dependent isocitrate dehydrogenase [K00031; EC 1.1.1.42]
  JYB85_17125: alanine--glyoxylate aminotransferase family protein [K00830; EC 2.6.1.44, 2.6.1.45, 2.6.1.51]
  JYB85_05870: hydroxymethylglutaryl-CoA lyase [K01640; EC 4.1.3.4]
  sodB (JYB85_08150): superoxide dismutase, Fe-Mn family [K04564; EC 1.15.1.1]
